Biotin biosynthesis in Aquirufa antheringensis

Class: Cofactor biosynthesis. Proteins placed by automatic annotation (unreviewed entries).

Sub-pathway: 7,8-diaminononanoate from 8-amino-7-oxononanoate (SAM route)
Step 1 of 1: adenosylmethionine--8-amino-7-oxononanoate transaminase (EC 2.6.1.62). Genes: bioA (EWU20_09840, A0A4Q9BAN4)
  (8S)-8-amino-7-oxononanoate + S-adenosyl-L-methionine = S-adenosyl-4-methylsulfanyl-2-oxobutanoate + (7R,8S)-7,8-diammoniononanoate [RHEA:16861]

Sub-pathway: biotin from 7,8-diaminononanoate
Step 1 of 2: dethiobiotin synthase (EC 6.3.3.3). Genes: bioD (EWU20_09835, A0A4Q9B9E6)
  (7R,8S)-7,8-diammoniononanoate + CO2 + ATP = (4R,5S)-dethiobiotin + ADP + phosphate + 3 H(+) [RHEA:15805]
Step 2 of 2: biotin synthase (EC 2.8.1.6). Genes: bioB (EWU20_03995, A0A4Q9BGH0)
  (4R,5S)-dethiobiotin + (sulfur carrier)-SH + 2 reduced [2Fe-2S]-[ferredoxin] + 2 S-adenosyl-L-methionine = (sulfur carrier)-H + biotin + 2 5'-deoxyadenosine + 2 L-methionine + 2 oxidized [2Fe-2S]-[ferredoxin] [RHEA:22060]
